Cell wall organisation > cellulose > cellulose synthase complex (CSC) > CSC trafficking > regulatory protein (PATROL1)
Actinidia chinensis, MapMan bin assignment (PLAZA 5.0)

Identifier: 21.1.1.3.2
Parent bin: Cell wall organisation > cellulose > cellulose synthase complex (CSC) > CSC trafficking

Genes assigned to this bin (1):
- Actinidia06224
